Phosphatidylethanolamine biosynthesis in Desulforamulus hydrothermalis Lam5 = DSM 18033

Class: Phospholipid metabolism. Proteins placed by automatic annotation (unreviewed entries).

Other members. Genes: psd (DESHY_20062, K8E9F4)
